# Propanoate metabolism - Bifidobacterium fermentum
KEGG pathway bfk00640
Organism: Bifidobacterium fermentum (Prokaryotes > Bacteria > Actinomycetota > Bifidobacterium)
Projected from a reference pathway through KEGG orthologs, so not all of it need apply to this organism.
Class: Metabolism > Carbohydrate metabolism

[Reactions]
* Propanoyl-CoA => (S)-Methylmalonyl-CoA. ATP + Propanoyl-CoA + HCO3- <=> ADP + Orthophosphate + (S)-Methylmalonyl-CoA (R01859, EC 6.4.1.3). Catalysed by propionyl-CoA carboxylase beta subunit: QN062_04225; acetyl-CoA/propionyl-CoA/long-chain acyl-CoA carboxylase, biotin carboxylase, biotin carboxyl carrier protein: QN062_04230.
* (Z)-But-2-ene-1,2,3-tricarboxylate <=> (2S,3R)-3-Hydroxybutane-1,2,3-tricarboxylate. (2S,3R)-3-Hydroxybutane-1,2,3-tricarboxylate <=> (Z)-But-2-ene-1,2,3-tricarboxylate + H2O (R04425, EC 4.2.1.99). Catalysed by aconitate hydratase A / 2-methylisocitrate dehydratase: acnA (QN062_01150).
* Propanoyl phosphate <=> Propanoyl-CoA. Propanoyl-CoA + Orthophosphate <=> Propanoyl phosphate + CoA (R00921, EC 2.3.1.8). Catalysed by phosphate acetyltransferase: pta (QN062_02470).
* 2-Oxobutanoate <=> Propanoyl-CoA. 2-Oxobutanoate + CoA <=> Propanoyl-CoA + Formate (R06987, EC 2.3.1.54). Catalysed by formate C-acetyltransferase: QN062_01895.
* Enzyme N6-(dihydrolipoyl)lysine => Enzyme N6-(lipoyl)lysine. Enzyme N6-(dihydrolipoyl)lysine + NAD+ <=> Enzyme N6-(lipoyl)lysine + NADH + H+ (R07618, EC 1.8.1.4). Catalysed by dihydrolipoyl dehydrogenase: lpdA (QN062_02800).
* Propanoate <=> Propanoyl phosphate. ATP + Propanoate <=> ADP + Propanoyl phosphate (R01353, EC 2.7.2.1). Catalysed by acetate kinase: QN062_02475.
* beta-Alanine <=> 3-Oxopropanoate. beta-Alanine + 2-Oxoglutarate <=> 3-Oxopropanoate + L-Glutamate (R00908, EC 2.6.1.19). Catalysed by 4-aminobutyrate aminotransferase / (S)-3-amino-2-methylpropionate transaminase / 5-aminovalerate transaminase: gabT (QN062_06195).
* Acetyl-CoA => Malonyl-CoA. ATP + Acetyl-CoA + HCO3- <=> ADP + Orthophosphate + Malonyl-CoA (R00742, EC 6.4.1.2). Catalysed by acetyl-CoA/propionyl-CoA/long-chain acyl-CoA carboxylase, biotin carboxylase, biotin carboxyl carrier protein: QN062_04230.
* Succinate <=> Succinyl-CoA. ATP + Succinate + CoA <=> ADP + Orthophosphate + Succinyl-CoA (R00405, EC 6.2.1.5). Catalysed by succinyl-CoA synthetase alpha subunit: sucD (QN062_02555); succinyl-CoA synthetase beta subunit: sucC (QN062_02560).
* 2-Hydroxybutanoic acid <=> 2-Oxobutanoate. 2-Hydroxybutanoic acid + NAD+ <=> 2-Oxobutanoate + NADH + H+ (R01000, EC 1.1.1.27). Catalysed by L-lactate dehydrogenase: QN062_00050, QN062_00225.
